Erythritol degradation in Bradyrhizobium icense

Class: Carbohydrate metabolism. Proteins placed by automatic annotation (unreviewed entries).

Member: L-erythrulose-1-phosphate isomerase (EC 5.3.1.33). Genes: tpiA (LMTR13_19200, A0A1B1UGV1)
  L-erythrulose 1-phosphate = D-erythrulose 4-phosphate [RHEA:49588]
